Pathway: Chloroalkane and chloroalkene degradation - Rhizobium ruizarguesonis
KEGG pathway rrg00625
Organism: Rhizobium ruizarguesonis (Prokaryotes > Bacteria > Alphaproteobacteria > Rhizobium)
Projected from a reference pathway through KEGG orthologs, so not all of it need apply to this organism.
Class: Metabolism > Xenobiotics biodegradation and metabolism

Reactions
Formaldehyde => Formate. Formaldehyde + NAD+ + H2O <=> Formate + NADH + H+ (R00604, EC 1.2.1.46). Catalysed by glutathione-independent formaldehyde dehydrogenase: fdhA (J3P73_33625).
1,2-Dichloroethane => 2-Chloroethanol. 1,2-Dichloroethane + H2O <=> 2-Chloroethanol + Hydrochloric acid (R05284, EC 3.8.1.5). Catalysed by haloalkane dehalogenase: J3P73_30825.
Chloroacetaldehyde => Chloroacetic acid. Chloroacetaldehyde + NAD+ + H2O <=> Chloroacetic acid + NADH + H+ (R05286, EC 1.2.1.3). Catalysed by aldehyde dehydrogenase (NAD+): J3P73_14000, J3P73_27155.
Chloroacetic acid => Glycolate. Chloroacetic acid + H2O <=> Glycolate + Hydrochloric acid (R05287, EC 3.8.1.2, 3.8.1.3). Catalysed by 2-haloacid dehalogenase: J3P73_06065, J3P73_27100; haloacetate dehalogenase: J3P73_02770.
trans-1,3-Dichloropropene => trans-3-Chloro-2-propene-1-ol. trans-1,3-Dichloropropene + H2O <=> trans-3-Chloro-2-propene-1-ol + Hydrochloric acid (R05367, EC 3.8.1.5). Catalysed by haloalkane dehalogenase: J3P73_30825.
trans-3-Chloro-2-propene-1-ol => trans-3-Chloroallyl aldehyde. trans-3-Chloro-2-propene-1-ol + NAD+ <=> trans-3-Chloroallyl aldehyde + NADH + H+ (R05233, EC 1.1.1.1). Catalysed by alcohol dehydrogenase: J3P73_07520, J3P73_14350, J3P73_17090; S-(hydroxymethyl)glutathione dehydrogenase / alcohol dehydrogenase: J3P73_12990, J3P73_26620; alcohol dehydrogenase, propanol-preferring: adhP (J3P73_00715).
trans-3-Chloroallyl aldehyde => trans-3-Chloroacrylic acid. trans-3-Chloroallyl aldehyde + H2O <=> trans-3-Chloroacrylic acid + 2 H+ (R05237, EC 1.2.1.3). Catalysed by aldehyde dehydrogenase (NAD+): J3P73_14000, J3P73_27155.
cis-1,3-Dichloropropene => cis-3-Chloro-2-propene-1-ol. cis-1,3-Dichloropropene + H2O <=> cis-3-Chloro-2-propene-1-ol + Hydrochloric acid (R05368, EC 3.8.1.5). Catalysed by haloalkane dehalogenase: J3P73_30825.
cis-3-Chloro-2-propene-1-ol => cis-3-Chloroallyl aldehyde. cis-3-Chloro-2-propene-1-ol + NAD+ <=> cis-3-Chloroallyl aldehyde + NADH + H+ (R05234, EC 1.1.1.1). Catalysed by alcohol dehydrogenase: J3P73_07520, J3P73_14350, J3P73_17090; S-(hydroxymethyl)glutathione dehydrogenase / alcohol dehydrogenase: J3P73_12990, J3P73_26620; alcohol dehydrogenase, propanol-preferring: adhP.
cis-3-Chloroallyl aldehyde => cis-3-Chloroacrylic acid. cis-3-Chloroallyl aldehyde + H2O <=> cis-3-Chloroacrylic acid + 2 H+ (R05238, EC 1.2.1.3). Catalysed by aldehyde dehydrogenase (NAD+): J3P73_14000, J3P73_27155.
Acetylene => Ethylene. Acetylene + Reduced ferredoxin + 2 H+ + ATP + H2O <=> Ethylene + Oxidized ferredoxin + ADP + Orthophosphate (R05496, EC 1.18.6.1). Catalysed by nitrogenase molybdenum-iron protein alpha chain: nifD (J3P73_36060); nitrogenase iron protein NifH: nifH (J3P73_36055); nitrogenase molybdenum-iron protein beta chain: nifK (J3P73_36065).
